One subsystem of EMBL GEMs Ammonifex degensii KC4, a genome-scale metabolic model of Ammonifex degensii KC4: 3 reactions and 2 genes.
The model file names no subsystems; reactions are grouped by the subsystem or pathway that their identifiers have in BiGG, VMH, KEGG or MetaCyc, so a group may be only a fragment of its pathway.

- Dihydroneopterin -> Glycolaldehyde + 2 Amino 4 hydroxy 6 hydroxymethyl 7 8 dihydropteridine in the cytosol. Dihydroneopterin aldolase, encoded by WP_015739840.1.
- 4-Aminobenzoate + 2 Amino 4 hydroxy 6 hydroxymethyl 7 8 dihydropteridine -> Dihydropteroate + H2O in the cytosol. Dihydropteroate synthase, encoded by WP_015739841.1.
- Chorismate + Ammonium -> 4-amino-4-deoxychorismate + H2O in the cytosol. PABB (EC 2.6.1.85), no gene assigned.

Subsystem: Folate biosynthesis